One subsystem of EMBL GEMs Legionella oakridgensis ATCC 33761 DSM 21215 ATCC 33761 DSM 21215 OR 10, a genome-scale metabolic model of Legionella oakridgensis ATCC 33761 DSM 21215 ATCC 33761 DSM 21215 OR 10: 18 reactions and 11 genes.
The model file names no subsystems; reactions are grouped by the subsystem or pathway that their identifiers have in BiGG, VMH, KEGG or MetaCyc, so a group may be only a fragment of its pathway.

reaction | equation | compartment | EC | gene rule | PMID
4-aminobutyrate transaminase | 4-Aminobutanoate + 2-Oxoglutarate → L-Glutamate + Succinic semialdehyde | cytosol | 2.6.1.19 | WP_025384679.1 or WP_025385795.1 | -
N-acetylglutamate synthase | Acetyl-CoA + L-Glutamate → N-Acetyl-L-glutamate + CoA + H+ | cytosol | 2.3.1.1 | - | -
Acetylornithine transaminase | N2-Acetyl-L-ornithine + 2-Oxoglutarate ⇌ N-Acetyl-L-glutamate 5-semialdehyde + L-Glutamate | cytosol | 2.6.1.11 | WP_025384679.1 | -
N-acetylornithine deacetylase | N-Acetyl-L-glutamate 5-semialdehyde + H2O → Acetate + L-Glutamate 5-semialdehyde | cytosol | - | WP_025385742.1 | -
L-glutamate 5-semialdehyde dehydratase (spontaneous) | L-Glutamate 5-semialdehyde → 1-Pyrroline-5-carboxylate + H+ + H2O | cytosol | - | none (spontaneous) | -
Pyrroline-5-carboxylate reductase | 1-Pyrroline-5-carboxylate + 2 H+ + NADPH → NADP+ + L-Proline | cytosol | 1.5.1.2 | - | -
Glutamate 5-kinase | ATP + L-Glutamate → ADP + L-Glutamate 5-phosphate | cytosol | 2.7.2.11 | WP_025386175.1 | -
Glutamate-5-semialdehyde dehydrogenase | L-Glutamate 5-phosphate + H+ + NADPH → L-Glutamate 5-semialdehyde + NADP+ + Phosphate | cytosol | 1.2.1.41 | WP_025386176.1 | -
Glutamate 5 semialdehyde dehydrogenase | L-Glutamate 5-phosphate + H+ + NADH → L-Glutamate 5-semialdehyde + NAD+ + Phosphate | cytosol | 1.2.1.41 | WP_025386176.1 | -
Succinate-semialdehyde dehydrogenase (NAD) | H2O + NAD+ + Succinic semialdehyde → 2 H+ + NADH + Succinate | cytosol | 1.2.1.24 | WP_025385679.1 | -
Succinate-semialdehyde dehydrogenase (NADP) | H2O + NADP+ + Succinic semialdehyde → 2 H+ + NADPH + Succinate | cytosol | 1.2.1.79 | WP_025385679.1 | -
Acetylornithine deacetylase | N2-Acetyl-L-ornithine + H2O → Acetate + Ornithine | cytosol | 3.5.1.16 | WP_025385742.1 | -
Ornithine cyclodeaminase | Ornithine → Ammonium + L-Proline | cytosol | 4.3.1.12 | WP_025386421.1 | -
Ornithine transaminase | 2-Oxoglutarate + Ornithine → L-Glutamate + L-Glutamate 5-semialdehyde | cytosol | 2.6.1.13 | WP_025384679.1 | -
Aminopeptidase (pro-gly) | H2O + L-Prolinylglycine → Glycine + L-Proline | cytosol | - | WP_025385208.1 or WP_025385212.1 or WP_025386599.1 | -
Arginine decarboxylase | L-Arginine + H+ → Agmatine + CO2 | cytosol | 4.1.1.19 | WP_025386213.1 | -
Arginine decarboxylase | L-Arginine + H+ → Agmatine + CO2 | periplasm | 4.1.1.19 | WP_025386213.1 | -
Carbamoyl-phosphate synthase (glutamine-hydrolysing) | 2 ATP + L-Glutamine + H2O + Bicarbonate → 2 ADP + Carbamoyl phosphate + L-Glutamate + 2 H+ + Phosphate | cytosol | 6.3.5.5 | - | -

Subsystem: Arginine and proline metabolism